Pathway: Glycolysis / Gluconeogenesis - Lutra lutra (Eurasian river otter)
KEGG pathway llv00010
Organism: Lutra lutra (Eurasian river otter) (Eukaryotes > Animals > Mammals > Carnivora)
Derived from the reference map by orthology, which does not show that the pathway is active here.
Class: Metabolism > Carbohydrate metabolism

Glycolysis is the process of converting glucose into pyruvate and generating small amounts of ATP (energy) and NADH (reducing power). It is a central pathway that produces important precursor metabolites: six-carbon compounds of glucose-6P and fructose-6P and three-carbon compounds of glycerone-P, glyceraldehyde-3P, glycerate-3P, phosphoenolpyruvate, and pyruvate. Acetyl-CoA, another important precursor metabolite, is produced by oxidative decarboxylation of pyruvate. When the enzyme genes of this pathway are examined in completely sequenced genomes, the reaction steps of three-carbon compounds from glycerone-P to pyruvate form a conserved core module, which is found in almost all organisms and which sometimes contains operon structures in bacterial genomes. Gluconeogenesis is a synthesis pathway of glucose from noncarbohydrate precursors. It is essentially a reversal of glycolysis with minor variations of alternative paths.

[Glycolysis (Embden-Meyerhof pathway), glucose => pyruvate (module M00001, complete in this genome)]
1) alpha-D-Glucose => alpha-D-Glucose 6-phosphate. ATP + alpha-D-Glucose <=> ADP + alpha-D-Glucose 6-phosphate (R01786, EC 2.7.1.1, 2.7.1.2). Catalysed by hexokinase: HK3 (125099762), HK1 (125084280), HKDC1 (125084281), HK2 (125108654); glucokinase: GCK (125081245). Alternatively: alpha-D-Glucose + ADP <=> alpha-D-Glucose 6-phosphate + AMP (R09085, EC 2.7.1.147). Catalysed by ADP-dependent glucokinase: ADPGK (125103781).
2) alpha-D-Glucose 6-phosphate <=> D-Fructose 6-phosphate (R13199, EC 5.3.1.9). Catalysed by glucose-6-phosphate isomerase: 125084748, GPI (125088960), 125097554.
3) D-Fructose 6-phosphate => D-Fructose 1,6-bisphosphate. ATP + D-Fructose 6-phosphate <=> ADP + D-Fructose 1,6-bisphosphate (R00756, EC 2.7.1.11). Catalysed by 6-phosphofructokinase 1: PFKM (125107773), PFKP (125107931), PFKL (125093473).
4) D-Fructose 1,6-bisphosphate <=> Glycerone phosphate + D-Glyceraldehyde 3-phosphate (R01068, EC 4.1.2.13). Catalysed by fructose-bisphosphate aldolase, class I: ALDOB (125083318), ALDOA (125090770), ALDOC (125086997).
5) Glycerone phosphate <=> D-Glyceraldehyde 3-phosphate. D-Glyceraldehyde 3-phosphate <=> Glycerone phosphate (R01015, EC 5.3.1.1). Catalysed by triosephosphate isomerase (TIM): TPI1 (125106053).
6) D-Glyceraldehyde 3-phosphate <=> 3-Phospho-D-glyceroyl phosphate. D-Glyceraldehyde 3-phosphate + Orthophosphate + NAD+ <=> 3-Phospho-D-glyceroyl phosphate + NADH + H+ (R01061, EC 1.2.1.12). Catalysed by glyceraldehyde 3-phosphate dehydrogenase (phosphorylating): 125093083, 125086419, 125095618, 125081106, 125105222, 125105344, GAPDH (125106110), 125089352; glyceraldehyde-3-phosphate dehydrogenase (phosphorylating), spermatogenic: GAPDHS (125088421).
7) 3-Phospho-D-glyceroyl phosphate <=> 3-Phospho-D-glycerate. ATP + 3-Phospho-D-glycerate <=> ADP + 3-Phospho-D-glyceroyl phosphate (R01512, EC 2.7.2.3). Catalysed by phosphoglycerate kinase: PGK1 (125091635), PGK2 (125102618).
8) 3-Phospho-D-glycerate <=> 2-Phospho-D-glycerate. 2-Phospho-D-glycerate <=> 3-Phospho-D-glycerate (R01518, EC 5.4.2.11). Catalysed by 2,3-bisphosphoglycerate-dependent phosphoglycerate mutase: PGAM1 (125085109), PGAM2 (125080724); bisphosphoglycerate/phosphoglycerate mutase: BPGM (125081060).
9) 2-Phospho-D-glycerate <=> Phosphoenolpyruvate. 2-Phospho-D-glycerate <=> Phosphoenolpyruvate + H2O (R00658, EC 4.2.1.11). Catalysed by enolase 1/2/3: ENO3 (125087161), ENO1 (125096898), ENO2 (125106088); enolase 4: ENO4 (125085163).
10) Phosphoenolpyruvate => Pyruvate. ATP + Pyruvate <=> ADP + Phosphoenolpyruvate (R00200, EC 2.7.1.40). Catalysed by pyruvate kinase: PKM (125105357); pyruvate kinase isozymes R/L: PKLR (125086191).

[Gluconeogenesis, oxaloacetate => fructose-6P (module M00003, complete in this genome)]
1) Oxaloacetate => Phosphoenolpyruvate. GTP + Oxaloacetate <=> GDP + Phosphoenolpyruvate + CO2 (R00431, EC 4.1.1.32). Catalysed by phosphoenolpyruvate carboxykinase (GTP): PCK1 (125109569), PCK2 (125104311). Alternatively: ITP + Oxaloacetate <=> IDP + Phosphoenolpyruvate + CO2 (R00726, EC 4.1.1.32). Catalysed by phosphoenolpyruvate carboxykinase (GTP): PCK1, PCK2.
2) Phosphoenolpyruvate <=> 2-Phospho-D-glycerate. Reaction R00658 (ENO3, ENO1, ENO2, ENO4), as in step 9 of module M00001.
3) 2-Phospho-D-glycerate <=> 3-Phospho-D-glycerate. Reaction R01518 (PGAM1, PGAM2, BPGM), as in step 8 of module M00001.
4) 3-Phospho-D-glycerate <=> 3-Phospho-D-glyceroyl phosphate. Reaction R01512 (PGK1, PGK2), as in step 7 of module M00001.
5) 3-Phospho-D-glyceroyl phosphate <=> D-Glyceraldehyde 3-phosphate. Reaction R01061 (125093083, 125086419, 125095618, 125081106, 125105222, 125105344, GAPDH, 125089352, GAPDHS), as in step 6 of module M00001.
6) D-Glyceraldehyde 3-phosphate <=> Glycerone phosphate. Reaction R01015 (TPI1), as in step 5 of module M00001.
7) Glycerone phosphate + D-Glyceraldehyde 3-phosphate <=> D-Fructose 1,6-bisphosphate. Reaction R01068 (ALDOB, ALDOA, ALDOC), as in step 4 of module M00001.
8) D-Fructose 1,6-bisphosphate => D-Fructose 6-phosphate. D-Fructose 1,6-bisphosphate + H2O <=> D-Fructose 6-phosphate + Orthophosphate (R00762, EC 3.1.3.11). Catalysed by fructose-1,6-bisphosphatase I: FBP1 (125083640), FBP2 (125083850).

[Pyruvate oxidation, pyruvate => acetyl-CoA (module M00307, complete in this genome)]
1) Pyruvate + Thiamin diphosphate => 2-(alpha-Hydroxyethyl)thiamine diphosphate. Pyruvate + Thiamin diphosphate <=> 2-(alpha-Hydroxyethyl)thiamine diphosphate + CO2 (R00014, EC 1.2.4.1). Catalysed by pyruvate dehydrogenase E1 component subunit alpha: PDHA1 (125091627), PDHA2 (125094265); pyruvate dehydrogenase E1 component subunit beta: PDHB (125078360).
2) 2-(alpha-Hydroxyethyl)thiamine diphosphate + Enzyme N6-(lipoyl)lysine <=> [Dihydrolipoyllysine-residue acetyltransferase] S-acetyldihydrolipoyllysine + Thiamin diphosphate (R03270, EC 1.2.4.1). Catalysed by pyruvate dehydrogenase E1 component subunit alpha: PDHA1, PDHA2; pyruvate dehydrogenase E1 component subunit beta: PDHB.
3) [Dihydrolipoyllysine-residue acetyltransferase] S-acetyldihydrolipoyllysine <=> Acetyl-CoA + Enzyme N6-(dihydrolipoyl)lysine. Acetyl-CoA + Enzyme N6-(dihydrolipoyl)lysine <=> CoA + [Dihydrolipoyllysine-residue acetyltransferase] S-acetyldihydrolipoyllysine (R02569, EC 2.3.1.12). Catalysed by pyruvate dehydrogenase E2 component (dihydrolipoyllysine-residue acetyltransferase): DLAT (125110330).
Alternative to steps 1-3: Pyruvate => Acetyl-CoA. Pyruvate + CoA + NAD+ <=> Acetyl-CoA + CO2 + NADH + H+ (R00209, EC 1.2.1.104). Catalysed by pyruvate dehydrogenase E1 component subunit alpha: PDHA1, PDHA2; pyruvate dehydrogenase E1 component subunit beta: PDHB; dihydrolipoyl dehydrogenase: DLD (125081311); pyruvate dehydrogenase E2 component (dihydrolipoyllysine-residue acetyltransferase): DLAT.
4) Enzyme N6-(dihydrolipoyl)lysine <=> Enzyme N6-(lipoyl)lysine. Enzyme N6-(dihydrolipoyl)lysine + NAD+ <=> Enzyme N6-(lipoyl)lysine + NADH + H+ (R07618, EC 1.8.1.4). Catalysed by dihydrolipoyl dehydrogenase: DLD.

[Further reactions]
alpha-D-Glucose <=> beta-D-Glucose (R01602, EC 5.1.3.3). Catalysed by aldose 1-epimerase: GALM (125108620).
beta-D-Glucose => beta-D-Glucose 6-phosphate. ATP + beta-D-Glucose <=> ADP + beta-D-Glucose 6-phosphate (R01600, EC 2.7.1.1, 2.7.1.2). Catalysed by hexokinase: HK3, HK1, HKDC1, HK2; glucokinase: GCK.
beta-D-Glucose <=> beta-D-Glucose 6-phosphate. beta-D-Glucose + ADP <=> beta-D-Glucose 6-phosphate + AMP (R09086, EC 2.7.1.147). Catalysed by ADP-dependent glucokinase: ADPGK.
alpha-D-Glucose 6-phosphate => alpha-D-Glucose. alpha-D-Glucose 6-phosphate + H2O <=> alpha-D-Glucose + Orthophosphate (R01788, EC 3.1.3.9). Catalysed by glucose-6-phosphatase: 125108890, G6PC3 (125086776), G6PC1 (125087871), G6PC2 (125096440).
alpha-D-Glucose 6-phosphate <=> beta-D-Glucose 6-phosphate (R02739, EC 5.3.1.9). Catalysed by glucose-6-phosphate isomerase: 125084748, GPI, 125097554.
alpha-D-Glucose 6-phosphate <=> beta-D-Fructose 6-phosphate (R02740, EC 5.3.1.9). Catalysed by glucose-6-phosphate isomerase: 125084748, GPI, 125097554.
3-Phospho-D-glyceroyl phosphate <=> 2,3-Bisphospho-D-glycerate (R01662, EC 5.4.2.4). Catalysed by bisphosphoglycerate/phosphoglycerate mutase: BPGM.
2,3-Bisphospho-D-glycerate <=> 3-Phospho-D-glycerate. 2,3-Bisphospho-D-glycerate + Protein histidine <=> 3-Phospho-D-glycerate + Protein N(tau)-phospho-L-histidine (R01516, EC 5.4.2.11). Catalysed by bisphosphoglycerate/phosphoglycerate mutase: BPGM.
2,3-Bisphospho-D-glycerate => 2-Phospho-D-glycerate. 2,3-Bisphospho-D-glycerate + H2O <=> 2-Phospho-D-glycerate + Orthophosphate (R09532, EC 3.1.3.80). Catalysed by multiple inositol-polyphosphate phosphatase / 2,3-bisphosphoglycerate 3-phosphatase: MINPP1 (125084884).
Acetate => Acetyl-CoA. ATP + Acetate + CoA <=> AMP + Diphosphate + Acetyl-CoA (R00235, EC 6.2.1.1). Catalysed by acetyl-CoA synthetase: ACSS2 (125108374), ACSS1 (125108731).
Acetaldehyde <=> Acetate. Acetaldehyde + NAD+ + H2O <=> Acetate + NADH + H+ (R00710, EC 1.2.1.3). Catalysed by aldehyde dehydrogenase (NAD+): ALDH1B1 (125084014), 125084045, ALDH3A2 (125086830), 125088409, ALDH2 (125082575), ALDH16A1 (125089050); aldehyde dehydrogenase family 9 member A1: ALDH9A1 (125086052); aldehyde dehydrogenase family 7 member A1: ALDH7A1 (125100356).
Acetaldehyde <=> Acetate. Acetaldehyde + NADP+ + H2O <=> Acetate + NADPH + H+ (R00711, EC 1.2.1.5). Catalysed by aldehyde dehydrogenase (NAD(P)+): ALDH3B1 (125078799), 125080030, ALDH3A1 (125087504).
(S)-Lactate <=> Pyruvate. (S)-Lactate + NAD+ <=> Pyruvate + NADH + H+ (R00703, EC 1.1.1.27). Catalysed by L-lactate dehydrogenase: 125092209, 125109100, 125109539, 125093622, 125102305, 125078725, LDHC (125078726), 125095937, 125095952, 125095981, 125105385, LDHB (125107199).
Ethanol <=> Acetaldehyde. Ethanol + NADP+ <=> Acetaldehyde + NADPH + H+ (R00746, EC 1.1.1.2). Catalysed by alcohol dehydrogenase (NADP+): AKR1A1 (125098752).
Ethanol <=> Acetaldehyde. Ethanol + NAD+ <=> Acetaldehyde + NADH + H+ (R00754, EC 1.1.1.1). Catalysed by S-(hydroxymethyl)glutathione dehydrogenase / alcohol dehydrogenase: 125093200, 125105545; alcohol dehydrogenase 1/7: 125093203; alcohol dehydrogenase 6: 125093205; alcohol dehydrogenase 4: ADH4 (125093201).
D-Glucose 1-phosphate <=> alpha-D-Glucose 6-phosphate (R00959, EC 5.4.2.2). Catalysed by phosphoglucomutase: 125100008, PGM1 (125097993); phosphoglucomutase / phosphopentomutase: PGM2 (125093626).

[Compounds on the reference map, across all species]
Pyruvate; Acetyl-CoA; D-Glucose; Acetate; Oxaloacetate; Thiamin diphosphate; Phosphoenolpyruvate; Acetaldehyde; D-Fructose 6-phosphate; D-Glucose 1-phosphate; Glycerone phosphate; D-Glyceraldehyde 3-phosphate; (S)-Lactate; 3-Phospho-D-glycerate; beta-D-Glucose; 3-Phospho-D-glyceroyl phosphate; alpha-D-Glucose; D-Fructose 1,6-bisphosphate; Ethanol; 2-Phospho-D-glycerate; alpha-D-Glucose 6-phosphate; 2,3-Bisphospho-D-glycerate; beta-D-Glucose 6-phosphate; Salicin; 2-(alpha-Hydroxyethyl)thiamine diphosphate; Arbutin; Arbutin 6-phosphate; Salicin 6-phosphate; Enzyme N6-(lipoyl)lysine; Enzyme N6-(dihydrolipoyl)lysine; [Dihydrolipoyllysine-residue acetyltransferase] S-acetyldihydrolipoyllysine

[Modules complete in this genome]
Glycolysis, core module involving three-carbon compounds (M00002)
Gluconeogenesis, oxaloacetate => fructose-6P (M00003)
Glycolysis (Embden-Meyerhof pathway), glucose => pyruvate (M00001)
Pyruvate oxidation, pyruvate => acetyl-CoA (M00307)

[Related pathways]
Citrate cycle (TCA cycle); Pentose phosphate pathway; Starch and sucrose metabolism; Pyruvate metabolism; Propanoate metabolism
